# Aminobenzoate degradation - Pseudoduganella umbonata
KEGG pathway mum00627
Organism: Pseudoduganella umbonata (Prokaryotes > Bacteria > Betaproteobacteria > Pseudoduganella)
The steps and any description are KEGG's general ones. This genome's genes are matched to them by orthology.
Class: Metabolism > Xenobiotics biodegradation and metabolism

## Reactions
Anthranilate => Anthraniloyl-CoA. ATP + Anthranilate + CoA <=> AMP + Diphosphate + Anthraniloyl-CoA (R00982, EC 6.2.1.32). Catalysed by 2-aminobenzoate-CoA ligase: FCL38_28070.
Anthraniloyl-CoA => 2-Amino-5-oxocyclohex-1-enecarbonyl-CoA. Anthraniloyl-CoA + Oxygen + 2 NADH + 2 H+ <=> 2-Amino-5-oxocyclohex-1-enecarbonyl-CoA + H2O + 2 NAD+ (R03998, EC 1.14.13.40). Catalysed by anthraniloyl-CoA monooxygenase: FCL38_28075.
Anthraniloyl-CoA => 2-Amino-5-oxocyclohex-1-enecarbonyl-CoA. Anthraniloyl-CoA + Oxygen + 2 NADPH + 2 H+ <=> 2-Amino-5-oxocyclohex-1-enecarbonyl-CoA + H2O + 2 NADP+ (R03999, EC 1.14.13.40). Catalysed by anthraniloyl-CoA monooxygenase: FCL38_28075.
Benzoyl phosphate => Benzoate. Benzoyl phosphate + H2O <=> Benzoate + Orthophosphate (R01421, EC 3.6.1.7). Catalysed by acylphosphatase: FCL38_20745.
4-Hydroxy-3-methoxy-benzaldehyde => Vanillate. 4-Hydroxy-3-methoxy-benzaldehyde + NAD+ + H2O <=> Vanillate + NADH + H+ (R05699, EC 1.2.1.67). Catalysed by vanillin dehydrogenase: FCL38_05960.
Vanillate => 3,4-Dihydroxybenzoate. Vanillate + Oxygen + NADH + H+ <=> 3,4-Dihydroxybenzoate + NAD+ + H2O + Formaldehyde (R05274, EC 1.14.13.82). Catalysed by vanillate monooxygenase: FCL38_02380; vanillate monooxygenase ferredoxin subunit: FCL38_02385, FCL38_11690.
Phenol => 4-Hydroxybenzoate. 4-Hydroxybenzoate <=> Phenol + CO2 (R01238, EC 4.1.1.61). Catalysed by flavin prenyltransferase: FCL38_19910.
Benzamide => Benzoate. Benzamide + H2O <=> Benzoate + Ammonia (R05590, EC 3.5.1.4). Catalysed by amidase: FCL38_01255, FCL38_10490, FCL38_23270.
Gallate => (1E)-4-Oxobut-1-ene-1,2,4-tricarboxylate. Gallate + Oxygen <=> (1E)-4-Oxobut-1-ene-1,2,4-tricarboxylate (R09565, EC 1.13.11.57). Catalysed by gallate dioxygenase: FCL38_23490.
3-Hydroxyaminophenol <=> Aminohydroquinone (R06988, EC 5.4.4.3). Catalysed by 3-(hydroxyamino)phenol mutase: glnA (FCL38_26325).
3-Hydroxyaminophenol <=> 4-Aminocatechol (R09284, EC 5.4.4.3). Catalysed by 3-(hydroxyamino)phenol mutase: glnA.
Links 4-Nitrobenzoate and 4-Hydroxylaminobenzoate. 4-Nitrobenzoate + 2 NADPH + 2 H+ <=> 4-Hydroxylaminobenzoate + 2 NADP+ + H2O (R13557, EC 1.7.1.-). Catalysed by 4-nitrobenzoate reductase: FCL38_14560.
